Transport in Indibacter alkaliphilus LW1
Subsystem of EMBL GEMs Indibacter alkaliphilus LW1, a genome-scale metabolic model of Indibacter alkaliphilus LW1. It holds 39 reactions and 25 genes.
The model file names no subsystems; reactions are grouped by the subsystem or pathway that their identifiers have in BiGG, VMH, KEGG or MetaCyc, so a group may be only a fragment of its pathway.

- H+ [extracellular space] + 2-Phosphoglycolate [extracellular space] ⇌ 2-Phosphoglycolate [cytosol] + H+ [cytosol]. 2 Phosphoglycolate transport inout via proton symport, no gene assigned.
- L-Arabinose [extracellular space] + H+ [extracellular space] ⇌ L-Arabinose [cytosol] + H+ [cytosol]. L-arabinose transport via proton symport, encoded by WP_009035510.1.
- L-Aspartate [extracellular space] + H+ [extracellular space] ⇌ L-Aspartate [cytosol] + H+ [cytosol]. L aspartate reversible transport via proton symport, encoded by WP_009033949.1.
- ATP [cytosol] + Cadmium [cytosol] + H2O [cytosol] → ADP [cytosol] + H+ [cytosol] + Phosphate [cytosol] + Cadmium [extracellular space]. Cadmium transport out via ABC system (EC 3.6.3.46), no gene assigned.
- Calcium [extracellular space] + Citrate [extracellular space] + H+ [extracellular space] → Calcium [cytosol] + Citrate [cytosol] + H+ [cytosol]. Citrate transport in via Ca complex, encoded by WP_009033735.1.
- Co2+ [cytosol] ⇌ Co2+ [extracellular space]. Cobalt (Co+2) transport via diffusion (extracellular to cytoplasm), encoded by WP_009033284.1.
- ATP [cytosol] + Cu2+ [cytosol] + H2O [cytosol] → ADP [cytosol] + H+ [cytosol] + Phosphate [cytosol] + Cu2+ [extracellular space]. Copper export via ATPase (EC 3.6.3.4), encoded by WP_009033559.1.
- Cytidine [extracellular space] + H+ [extracellular space] → Cytidine [cytosol] + H+ [cytosol]. Cytidine transport in via proton symport, encoded by WP_009032466.1.
- D-Alanine [extracellular space] + H+ [extracellular space] ⇌ D-Alanine [cytosol] + H+ [cytosol]. D-alanine transport via proton symport, encoded by WP_009032295.1.
- Dihydroxyacetone [extracellular space] ⇌ Dihydroxyacetone [cytosol]. Dihydroxyacetone transport via facilitated diffusion, no gene assigned.
- H+ [extracellular space] + D-Serine [extracellular space] ⇌ H+ [cytosol] + D-Serine [cytosol]. D-serine transport via proton symport, encoded by WP_009032295.1.
- ATP [cytosol] + H2O [cytosol] + Fe2+ [extracellular space] → ADP [cytosol] + Fe2+ [cytosol] + H+ [cytosol] + Phosphate [cytosol]. Iron (II) transport via ABC system, encoded by WP_009033511.1 or WP_009035604.1.
- D-Galactose [extracellular space] + H+ [extracellular space] → D-Galactose [cytosol] + H+ [cytosol]. D galactose transport in via proton symport, encoded by WP_009035510.1.
- Phosphoenolpyruvate [cytosol] + Galactitol [extracellular space] → Galactitol 1-phosphate [cytosol] + Pyruvate [cytosol]. Galactitol transport via PEP:Pyr PTS, no gene assigned.
- D-Gluconate [extracellular space] + H+ [extracellular space] ⇌ D-Gluconate [cytosol] + H+ [cytosol]. D-gluconate transport via proton symport, reversible, encoded by WP_009033876.1.
- ATP [cytosol] + H2O [cytosol] + Beta-1,3/1,4-glucan (Barley, n=6, Glc beta1->3,4 Glc) [extracellular space] → ADP [cytosol] + H+ [cytosol] + Phosphate [cytosol] + Beta-1,3/1,4-glucan (Barley, n=6, Glc beta1->3,4 Glc) [cytosol]. Glucan transport via ATP transporter, no gene assigned.
- ATP [cytosol] + H2O [cytosol] + Beta-1,3/1,4-glucan (Barley, n=4, Glc beta1->3,4 Glc) [extracellular space] → ADP [cytosol] + H+ [cytosol] + Phosphate [cytosol] + Beta-1,3/1,4-glucan (Barley, n=4, Glc beta1->3,4 Glc) [cytosol]. Glucan transport via ATP transporter, no gene assigned.
- L-Glutamate [extracellular space] + H+ [extracellular space] ⇌ L-Glutamate [cytosol] + H+ [cytosol]. L glutamate transport via proton symport  reversible, encoded by WP_009033949.1.
- L-Glutamate [extracellular space] + Sodium [extracellular space] → L-Glutamate [cytosol] + Sodium [cytosol]. Na+/glutamate symport, encoded by WP_009033949.1.
- Glycine betaine [extracellular space] + H+ [extracellular space] ⇌ Glycine betaine [cytosol] + H+ [cytosol]. Glycine betaine transport via proton symport, reversible, encoded by WP_009034653.1 or WP_009034662.1.
- Glycerol [extracellular space] → Glycerol [cytosol]. Glycerol transport via uniport (facilitated diffusion), encoded by WP_009034117.1.
- H+ [periplasm] + Hexadecanoate (n-C16:0) [periplasm] → H+ [cytosol] + Hexadecanoate (n-C16:0) [cytosol]. Hexadecanoate transport via proton symport, encoded by WP_009032838.1.
- ATP [cytosol] + H2O [cytosol] + Hexanesulfonate [extracellular space] → ADP [cytosol] + H+ [cytosol] + Phosphate [cytosol] + Hexanesulfonate [cytosol]. Hexanesulfonate transport via ABC system, no gene assigned.
- H+ [extracellular space] + Myo-Inositol [extracellular space] ⇌ H+ [cytosol] + Myo-Inositol [cytosol]. Inositol transport in via proton symport, no gene assigned.
- Potassium [extracellular space] → Potassium [cytosol]. Potassium transport via uniport (facilitated diffusion), encoded by WP_009033932.1.
- L-Lactate [cytosol] + Sodium [cytosol] + 2 H+ [extracellular space] + L-Malate [extracellular space] → 2 H+ [cytosol] + L-Malate [cytosol] + L-Lactate [extracellular space] + Sodium [extracellular space]. Malate HNa lactate antiporter, encoded by WP_009034806.1.
- ATP [cytosol] + H2O [cytosol] + Maltoheptaose [extracellular space] → ADP [cytosol] + H+ [cytosol] + Maltoheptaose [cytosol] + Phosphate [cytosol]. MALTHPabc, no gene assigned.
- Magnesium [extracellular space] → Magnesium [cytosol]. Magnesium transport in/out via permease (no H+), encoded by WP_009033284.1 or WP_009035022.1 or WP_009035892.1.
- H+ [extracellular space] + Mn2+ [extracellular space] → H+ [cytosol] + Mn2+ [cytosol]. Manganese transport in via proton symport, encoded by WP_009032537.1.
- H+ [periplasm] + Ammonium [periplasm] → H+ [cytosol] + Ammonium [cytosol]. Ammonia ireversible transport (periplasm), encoded by WP_009032990.1.
- ATP [cytosol] + H2O [cytosol] + Nickel [extracellular space] → ADP [cytosol] + H+ [cytosol] + Nickel [cytosol] + Phosphate [cytosol]. Nickel transport via ABC system (EC 3.6.3.24), no gene assigned.
- 3 Sodium [extracellular space] + Phosphate [extracellular space] → 3 Sodium [cytosol] + Phosphate [cytosol]. Phosphate transport in/out via three Na+ symporter, encoded by WP_009033675.1 or WP_009034965.1.
- H+ [extracellular space] + Sulfate [extracellular space] → H+ [cytosol] + Sulfate [cytosol]. Sulfate transport in via proton symport, encoded by WP_009032342.1 or WP_009034567.1 or WP_016255348.1.
- ATP [cytosol] + H2O [cytosol] + Spermidine [extracellular space] → ADP [cytosol] + H+ [cytosol] + Phosphate [cytosol] + Spermidine [cytosol]. Spermidine transport via ABC system (EC 3.6.3.31), no gene assigned.
- Sulfur [extracellular space] ⇌ Sulfur [cytosol]. Sulfur diffusion, spontaneous (no gene).
- H+ [extracellular space] + Thymidine [extracellular space] → H+ [cytosol] + Thymidine [cytosol]. Thymidine transport in via proton symport, encoded by WP_009032466.1.
- H+ [extracellular space] + Urate [extracellular space] ⇌ H+ [cytosol] + Urate [cytosol]. Urate permease, no gene assigned.
- ATP [cytosol] + H2O [cytosol] + Xylan (4 backbone units, 1 glcur side chain) [extracellular space] → ADP [cytosol] + H+ [cytosol] + Phosphate [cytosol] + Xylan (4 backbone units, 1 glcur side chain) [cytosol]. Oligo-xylan ABC transport, no gene assigned.
- H+ [extracellular space] + D-Xylose [extracellular space] → H+ [cytosol] + D-Xylose [cytosol]. D-xylose transport in via proton symport, encoded by WP_009035510.1.

Genes: WP_009035510.1, WP_009033949.1, WP_009033735.1, WP_009033284.1, WP_009033559.1, WP_009032466.1, WP_009032295.1, WP_009033511.1, WP_009035604.1, WP_009033876.1, WP_009034653.1, WP_009034662.1, WP_009034117.1, WP_009032838.1, WP_009033932.1, WP_009034806.1, WP_009035022.1, WP_009035892.1, WP_009032537.1, WP_009032990.1, WP_009033675.1, WP_009034965.1, WP_009032342.1, WP_009034567.1, WP_016255348.1